Pathway: Folate transport and metabolism - Saccharomyces cerevisiae (budding yeast)
KEGG pathway sce04981
Organism: Saccharomyces cerevisiae (budding yeast) (Eukaryotes > Fungi > Ascomycetes > Saccharomycetes)
Class: Organismal Systems > Digestive system

Genes:
- MIS1 (YBR084W): trifunctional formate-tetrahydrofolate ligase/methenyltetrahydrofolate cyclohydrolase/methylenetetrahydrofolate dehydrogenase MIS1 [K00288; EC 1.5.1.5, 3.5.4.9, 6.3.4.3]
- SHM1 (YBR263W): glycine hydroxymethyltransferase SHM1 [K00600; EC 2.1.2.1]
- ADP1 (YCR011C): putative ATP-dependent permease ADP1 [K05681]
- YCF1 (YDR135C): ATP-binding cassette glutathione S-conjugate transporter YCF1 [K05665; EC 7.6.2.3]
- FAU1 (YER183C): 5-formyltetrahydrofolate cyclo-ligase [K01934; EC 6.3.3.2]
- MET13 (YGL125W): methylenetetrahydrofolate reductase (NAD(P)H) MET13 [K25004; EC 1.5.1.53]
- ADE3 (YGR204W): trifunctional formate-tetrahydrofolate ligase/methenyltetrahydrofolate cyclohydrolase/methylenetetrahydrofolate dehydrogenase ADE3 [K00288; EC 1.5.1.5, 3.5.4.9, 6.3.4.3]
- YOR1 (YGR281W): ATP-binding cassette transporter YOR1 [K05665; EC 7.6.2.3]
- BPT1 (YLL015W): ATP-binding cassette bilirubin transporter BPT1 [K05665; EC 7.6.2.3]
- MHT1 (YLL062C): S-adenosylmethionine-homocysteine S-methyltransferase MHT1 [K00547; EC 2.1.1.10]
- SHM2 (YLR058C): glycine hydroxymethyltransferase SHM2 [K00600; EC 2.1.2.1]
- CDC21 (YOR074C): thymidylate synthase [K00560; EC 2.1.1.45]
- DFR1 (YOR236W): dihydrofolate reductase [K00287; EC 1.5.1.3]
- MET7 (YOR241W): tetrahydrofolate synthase [K01930; EC 6.3.2.17]
- MET12 (YPL023C): methylenetetrahydrofolate reductase (NAD(P)H) MET12 [K25004; EC 1.5.1.53]
- SAM4 (YPL273W): S-adenosylmethionine-homocysteine S-methyltransferase SAM4 [K00547; EC 2.1.1.10]
